Organism: Cryptococcus amylolentus CBS 6039. Proteins placed by automatic annotation (unreviewed entries).

Member: tRNA (guanine(46)-N(7))-methyltransferase (EC 2.1.1.33). Genes: TRM8 (L202_08072, A0A1E3HB57)
  guanosine(46) in tRNA + S-adenosyl-L-methionine = N(7)-methylguanosine(46) in tRNA + S-adenosyl-L-homocysteine [RHEA:42708]

Pathway: N(7)-methylguanine-tRNA biosynthesis (trna modification) in Cryptococcus amylolentus CBS 6039.
